Organism: Microbacterium azadirachtae. Proteins placed by automatic annotation (unreviewed entries).

Member: anhydro-N-acetylmuramic acid kinase (EC 2.7.1.170). Genes: anmK (RS86_01113, A0A0F0LS48)
  1,6-anhydro-N-acetyl-beta-muramate + ATP + H2O = N-acetyl-D-muramate 6-phosphate + ADP + H(+) [RHEA:24952]

Pathway: peptidoglycan recycling (cell wall biogenesis) in Microbacterium azadirachtae.
